One subsystem of 754.3 (emmamglass/PATHGENN), a genome-scale metabolic model of Pasteurella dagmatis: 3 reactions and 4 genes.
The model file names no subsystems; reactions are grouped by the subsystem or pathway that their identifiers have in BiGG, VMH, KEGG or MetaCyc, so a group may be only a fragment of its pathway.
The model names genes by KEGG entries, such as cthd:CDO33_00245. These are probably homologs, not this organism's own genes.

1. UDP-N-acetylmuramate:L-alanine ligase (ADP-forming), EC 6.3.2.8
   UDP-MurNAc + ATP + L-Alanine -> UDP-N-acetylmuramoyl-L-alanine + ADP + Phosphate + H+  (cytosol)
   Genes: pdag:4362423_00243 or cthd:CDO33_00245

2. UDP-N-acetylmuramoyl-L-alanine:D-glutamate ligase(ADP-forming), EC 6.3.2.9
   D-Glutamate + UDP-N-acetylmuramoyl-L-alanine + ATP -> UDP-N-acetylmuramoyl-L-alanyl-D-glutamate + ADP + Phosphate + H+  (cytosol)
   Genes: pdag:4362423_00240

3. Glutamate Racemase, EC 5.1.1.3
   L-Glutamate <-> D-Glutamate  (cytosol)
   Genes: pdag:4362423_01267

Subsystem: D-Glutamine and D-glutamate metabolism